A KEGG organism pathway
Organism: Vagococcus carniphilus (Prokaryotes > Bacteria > Bacilli > Vagococcus)
The steps and any description are KEGG's general ones. This genome's genes are matched to them by orthology.
Only part of this genome's gene assignments is listed here.

Genes:
  xth (H9L18_14215): exodeoxyribonuclease III [K01142; EC 3.1.11.2]
  H9L18_09305: deoxyribonuclease IV [K01151; EC 3.1.21.2]
  H9L18_07505: DNA-3-methyladenine glycosylase I [K01246; EC 3.2.2.20]
  ligA (H9L18_08900): NAD-dependent DNA ligase LigA [K01972; EC 6.5.1.2]
  polA (H9L18_08770): DNA polymerase I [K02335; EC 2.7.7.7]
  mutY (H9L18_03960): A/G-specific adenine glycosylase [K03575; EC 3.2.2.31]
  H9L18_14185: uracil-DNA glycosylase [K03648; EC 3.2.2.27]
  recJ (H9L18_09530): single-stranded-DNA-specific exonuclease [K07462; EC 3.1.-.-]
  mutM (H9L18_08765): DNA-formamidopyrimidine glycosylase [K10563; EC 3.2.2.23, 4.2.99.18]
  nth (H9L18_09995): endonuclease III [K10773; EC 3.2.2.-, 4.2.99.18]

This pathway is Base excision repair - Vagococcus carniphilus.
KEGG pathway vcp03410
Class: Genetic Information Processing > Replication and repair

Base excision repair (BER) is the predominant DNA damage repair pathway for the processing of small base lesions, derived from oxidation and alkylation damages. BER is normally defined as DNA repair initiated by lesion-specific DNA glycosylases and completed by either of the two sub-pathways: short-patch BER where only one nucleotide is replaced and long-patch BER where 2-13 nucleotides are replaced. Each sub-pathway of BER relies on the formation of protein complexes that assemble at the site of the DNA lesion and facilitate repair in a coordinated fashion. This process of complex formation appears to provide an increase in specificity and efficiency to the BER pathway, thereby facilitating the maintenance of genome integrity by preventing the accumulation of highly toxic repair intermediates.
